# Pathways of neurodegeneration - multiple diseases - Ursus arctos (brown bear) (part 2 of 2)
KEGG pathway uah05022
Organism: Ursus arctos (brown bear) (Eukaryotes > Animals > Mammals > Carnivora)
Derived from the reference map by orthology, which does not show that the pathway is active here.

## Genes
  113253931: NADH dehydrogenase (ubiquinone) 1 alpha subcomplex subunit 3 [K03947]
  113255751: NADH dehydrogenase (ubiquinone) 1 alpha subcomplex subunit 3 [K03947]
  COXFA4L2 (113256390): NADH dehydrogenase [ubiquinone] 1 alpha subcomplex subunit 4-like 2 isoform X2 [K03948]
  113256704: NADH dehydrogenase (ubiquinone) 1 alpha subcomplex subunit 4 [K03948]
  COXFA4 (113260639): cytochrome c oxidase subunit NDUFA4 [K03948]
  113266977: NADH dehydrogenase (ubiquinone) 1 alpha subcomplex subunit 4 [K03948]
  NDUFA5 (125281294): NADH dehydrogenase [ubiquinone] 1 alpha subcomplex subunit 5 [K03949]
  NDUFA6 (113241708): NADH dehydrogenase [ubiquinone] 1 alpha subcomplex subunit 6 [K03950]
  NDUFA7 (113242904): NADH dehydrogenase [ubiquinone] 1 alpha subcomplex subunit 7 [K03951]
  NDUFA8 (113266369): NADH dehydrogenase [ubiquinone] 1 alpha subcomplex subunit 8 [K03952]
  NDUFA9 (113257995): NADH dehydrogenase [ubiquinone] 1 alpha subcomplex subunit 9, mitochondrial isoform X1 [K03953]
  NDUFA10 (113249793): NADH dehydrogenase [ubiquinone] 1 alpha subcomplex subunit 10, mitochondrial isoform X1 [K03954]
  NDUFAB1 (113267578): acyl carrier protein, mitochondrial [K03955]
  NDUFA11 (113242864): NADH dehydrogenase [ubiquinone] 1 alpha subcomplex subunit 11 [K03956]
  NDUFB1 (113267167): NADH dehydrogenase [ubiquinone] 1 beta subcomplex subunit 1 [K03957]
  NDUFB2 (113265140): NADH dehydrogenase [ubiquinone] 1 beta subcomplex subunit 2, mitochondrial [K03958]
  NDUFB3 (113250598): NADH dehydrogenase [ubiquinone] 1 beta subcomplex subunit 3 [K03959]
  113259469: NADH dehydrogenase (ubiquinone) 1 beta subcomplex subunit 3 [K03959]
  NDUFB4 (113252045): NADH dehydrogenase [ubiquinone] 1 beta subcomplex subunit 4 [K03960]
  NDUFB5 (113254753): NADH dehydrogenase [ubiquinone] 1 beta subcomplex subunit 5, mitochondrial isoform X1 [K03961]
  NDUFB6 (113260540): NADH dehydrogenase [ubiquinone] 1 beta subcomplex subunit 6 isoform X1 [K03962]
  NDUFB7 (113247157): NADH dehydrogenase [ubiquinone] 1 beta subcomplex subunit 7 [K03963]
  NDUFB8 (113251835): NADH dehydrogenase [ubiquinone] 1 beta subcomplex subunit 8, mitochondrial isoform X1 [K03964]
  NDUFB9 (113252742): NADH dehydrogenase [ubiquinone] 1 beta subcomplex subunit 9 isoform X2 [K03965]
  NDUFB10 (113245135): NADH dehydrogenase [ubiquinone] 1 beta subcomplex subunit 10 [K03966]
  NDUFC1 (113255686): NADH dehydrogenase [ubiquinone] 1 subunit C1, mitochondrial [K03967]
  NDUFC2 (113269364): NADH dehydrogenase [ubiquinone] 1 subunit C2 [K03968]
  CHRM1 (113246917): muscarinic acetylcholine receptor M1 [K04129]
  CHRM3 (113258945): muscarinic acetylcholine receptor M3 [K04131]
  CHRM5 (113241933): muscarinic acetylcholine receptor M5 [K04133]
  GPR37 (113263615): prosaposin receptor [K04243]
  PPP3CB (113259177): serine/threonine-protein phosphatase 2B catalytic subunit beta isoform isoform X3 [K04348; EC 3.1.3.16]
  PPP3CA (113263105): protein phosphatase 3 catalytic subunit alpha isoform X1 [K04348; EC 3.1.3.16]
  PPP3CC (113270001): serine/threonine-protein phosphatase 2B catalytic subunit gamma isoform isoform X2 [K04348; EC 3.1.3.16]
  BDNF (113265088): brain-derived neurotrophic factor [K04355]
  BRAF (113265167): serine/threonine-protein kinase B-raf isoform X1 [K04365; EC 2.7.11.1]
  RAF1 (113257190): RAF proto-oncogene serine/threonine-protein kinase isoform X2 [K04366; EC 2.7.11.1]
  MAP2K1 (113240885): dual specificity mitogen-activated protein kinase kinase 1 isoform X1 [K04368; EC 2.7.12.2]
  MAP2K2 (113242822): dual specificity mitogen-activated protein kinase kinase 2 [K04369; EC 2.7.12.2]
  MAPK1 (113247020): mitogen-activated protein kinase 1 [K04371; EC 2.7.11.24]
  MAPK3 (113267646): LOW QUALITY PROTEIN: mitogen-activated protein kinase 3 [K04371; EC 2.7.11.24]
  ATF4 (113241758): cyclic AMP-dependent transcription factor ATF-4 [K04374]
  MAPT (113265313): microtubule-associated protein tau isoform X25 [K04380]
  IL1A (113268160): interleukin-1 alpha [K04383]
  AXIN2 (113265246): axin-2 isoform X1 [K04385]
  FASLG (113262825): tumor necrosis factor ligand superfamily member 6 [K04389]
  FAS (113258968): tumor necrosis factor receptor superfamily member 6 isoform X1 [K04390]
  RAC1 (113267943): ras-related C3 botulinum toxin substrate 1 isoform X2 [K04392]
  CASP7 (113251949): caspase-7 [K04397; EC 3.4.22.60]
  CASP8 (113250592): caspase-8 [K04398; EC 3.4.22.61]
  CASP9 (113270476): caspase-9 [K04399; EC 3.4.22.62]
  MAP3K10 (113243573): mitogen-activated protein kinase kinase kinase 10 [K04418; EC 2.7.11.25]
  MAP3K5 (113259481): mitogen-activated protein kinase kinase kinase 5 [K04426; EC 2.7.11.25]
  MAP2K7 (113242915): dual specificity mitogen-activated protein kinase kinase 7 isoform X1 [K04431; EC 2.7.12.2]
  MAP2K3 (113271318): dual specificity mitogen-activated protein kinase kinase 3 [K04432; EC 2.7.12.2]
  MAP2K6 (113265227): dual specificity mitogen-activated protein kinase kinase 6 isoform X2 [K04433; EC 2.7.12.2]
  MAPK8 (113243106): mitogen-activated protein kinase 8 isoform X2 [K04440; EC 2.7.11.24]
  MAPK9 (113261548): mitogen-activated protein kinase 9 isoform X1 [K04440; EC 2.7.11.24]
  MAPK10 (113263180): mitogen-activated protein kinase 10 isoform X1 [K04440; EC 2.7.11.24]
  MAPK11 (113241613): mitogen-activated protein kinase 11 [K04441; EC 2.7.11.24]
  MAPK12 (113241615): mitogen-activated protein kinase 12 [K04441; EC 2.7.11.24]
  MAPK14 (113243852): mitogen-activated protein kinase 14 isoform X1 [K04441; EC 2.7.11.24]
  MAPK13 (113243854): mitogen-activated protein kinase 13 [K04441; EC 2.7.11.24]
  DDIT3 (130541828): DNA damage-inducible transcript 3 protein [K04452]
  PSEN1 (113270366): presenilin-1 isoform X1 [K04505; EC 3.4.23.-]
  CAMK2D (113255589): calcium/calmodulin-dependent protein kinase type II subunit delta isoform X3 [K04515; EC 2.7.11.17]
  CAMK2B (113257849): LOW QUALITY PROTEIN: calcium/calmodulin-dependent protein kinase type II subunit beta [K04515; EC 2.7.11.17]
  CAMK2G (113259192): calcium/calmodulin-dependent protein kinase type II subunit gamma isoform X7 [K04515; EC 2.7.11.17]
  CAMK2A (113263946): calcium/calmodulin-dependent protein kinase type II subunit alpha isoform X3 [K04515; EC 2.7.11.17]
  IL1B (113242506): interleukin-1 beta [K04519]
  APP (113269215): amyloid-beta precursor protein isoform X1 [K04520]
  PSEN2 (113262931): presenilin-2 isoform X1 [K04522; EC 3.4.23.-]
  SNCA (113263144): alpha-synuclein isoform X2 [K04528]
  HTT (113245750): huntingtin [K04533]
  UBE2L3 (113247042): ubiquitin-conjugating enzyme E2 L3 [K04552; EC 2.3.2.23]
  113252627: ubiquitin-conjugating enzyme E2 L3-like [K04552; EC 2.3.2.23]
  UBE2L6 (113246555): ubiquitin/ISG15-conjugating enzyme E2 L6 isoform X3 [K04553; EC 2.3.2.23]
  UBE2J2 (113270645): ubiquitin-conjugating enzyme E2 J2 [K04554; EC 2.3.2.23]
  UBE2G2 (113251147): ubiquitin-conjugating enzyme E2 G2 isoform X1 [K04555; EC 2.3.2.23]
  PRKN (113259330): E3 ubiquitin-protein ligase parkin isoform X1 [K04556; EC 2.3.2.31]
  SEPTIN5 (113245887): septin-5 isoform X1 [K04557]
  SNCAIP (113261642): synphilin-1 [K04558]
  HIP1 (113267805): huntingtin-interacting protein 1 isoform X1 [K04559]
  STX1A (113267789): syntaxin-1A [K04560]
  SOD1 (113266578): superoxide dismutase [Cu-Zn] [K04565; EC 1.15.1.1]
  CCS (113244058): copper chaperone for superoxide dismutase [K04569]
  BCL2L1 (113258461): bcl-2-like protein 1 [K04570]
  NEFL (113269973): neurofilament light polypeptide [K04572]
  NEFM (113269974): neurofilament medium polypeptide (neurofilament 3) [K04573]
  NEFH (113245014): neurofilament heavy polypeptide [K04574]
  ALS2 (113250585): alsin isoform X1 [K04575]
  GRM1 (113259527): metabotropic glutamate receptor 1 isoform X1 [K04603]
  GRM5 (113269419): metabotropic glutamate receptor 5 isoform X1 [K04604]
  GNAQ (113269831): guanine nucleotide-binding protein G(q) subunit alpha [K04634]
  IFT57 (113250890): intraflagellar transport protein 57 [K04638]
  HAP1 (113265447): huntingtin-associated protein 1 isoform X1 [K04647]
  DCTN1 (113243753): dynactin subunit 1 isoform X1 [K04648]
  BID (113258065): BH3-interacting domain death agonist [K04726]
  RELA (113244102): LOW QUALITY PROTEIN: transcription factor p65 [K04735]
  113259719: caspase-12-like isoform X1 [K04741; EC 3.4.22.-]
  113263604: nicotinic acetylcholine receptor alpha-7 [K04809]
  CACNA1B (113248411): voltage-dependent N-type calcium channel subunit alpha-1B [K04849]
  113248451: voltage-dependent N-type calcium channel subunit alpha-1B isoform X1 [K04849]
  CACNA1C (113258052): voltage-dependent L-type calcium channel subunit alpha-1C isoform X1 [K04850]
  CACNA1D (113256986): voltage-dependent L-type calcium channel subunit alpha-1D isoform X1 [K04851]
  CACNA1F (113265950): voltage-dependent L-type calcium channel subunit alpha-1F isoform X1 [K04853]
  CACNA1S (113242563): voltage-dependent L-type calcium channel subunit alpha-1S isoform X1 [K04857]
  ITPR1 (113257114): inositol 1,4,5-trisphosphate receptor type 1 [K04958]
  ITPR2 (113257782): inositol 1,4,5-trisphosphate receptor type 2 isoform X1 [K04959]
  ITPR3 (113243814): inositol 1,4,5-trisphosphate receptor type 3 isoform X1 [K04960]
  RYR1 (113243259): ryanodine receptor 1 [K04961]
  RYR2 (113258943): ryanodine receptor 2 isoform X1 [K04962]
  RYR3 (113242078): ryanodine receptor 3 [K04963]
  TRPC3 (113255631): short transient receptor potential channel 3 isoform X3 [K04966]
  SLC6A3 (113260791): sodium-dependent dopamine transporter [K05036]
  TNFRSF1B (113270492): tumor necrosis factor receptor superfamily member 1B isoform X1 [K05141]
  GRIA1 (113263993): glutamate receptor 1 isoform X1 [K05197]
  GRIA2 (113255793): glutamate receptor 2 isoform X1 [K05198]
  GRIA3 (113270923): glutamate receptor 3 isoform X1 [K05199]
  GRIA4 (113260120): glutamate receptor 4 isoform X1 [K05200]
  113248386: glutamate receptor ionotropic, NMDA 1 isoform X1 [K05208]
  GRIN1 (113248424): glutamate receptor ionotropic, NMDA 1 isoform X3 [K05208]
  GRIN2A (113270811): glutamate receptor ionotropic, NMDA 2A [K05209]
  GRIN2B (113257861): glutamate receptor ionotropic, NMDA 2B [K05210]
  GRIN2C (113244660): LOW QUALITY PROTEIN: glutamate receptor ionotropic, NMDA 2C [K05211]
  GRIN2D (113243350): glutamate receptor ionotropic, NMDA 2D [K05212]
  IL6 (113261280): interleukin-6 [K05405]
  TBK1 (113256330): serine/threonine-protein kinase TBK1 isoform X1 [K05410; EC 2.7.11.10]
  CSF1 (113244914): macrophage colony-stimulating factor 1 isoform X1 [K05453]
  UCHL1 (113262438): ubiquitin carboxyl-terminal hydrolase isozyme L1 isoform X1 [K05611; EC 3.4.19.12]
  PRNP (113258373): major prion protein [K05634]
  PARK7 (113270555): Parkinson disease protein 7 [K05687; EC 3.5.1.124]
  PINK1 (113268560): serine/threonine-protein kinase PINK1, mitochondrial [K05688; EC 2.7.11.1]
  ATP2A2 (113266954): sarcoplasmic/endoplasmic reticulum calcium ATPase 2 isoform X1 [K05853; EC 7.2.2.10]
  ATP2A1 (113267625): sarcoplasmic/endoplasmic reticulum calcium ATPase 1 isoform X2 [K05853; EC 7.2.2.10]
  ATP2A3 (113269168): sarcoplasmic/endoplasmic reticulum calcium ATPase 3 isoform X1 [K05853; EC 7.2.2.10]
  PLCB2 (113242038): 1-phosphatidylinositol 4,5-bisphosphate phosphodiesterase beta-2 isoform X1 [K05858; EC 3.1.4.11]
  PLCB3 (113244175): 1-phosphatidylinositol 4,5-bisphosphate phosphodiesterase beta-3 [K05858; EC 3.1.4.11]
  PLCB1 (113258243): 1-phosphatidylinositol 4,5-bisphosphate phosphodiesterase beta-1 isoform X1 [K05858; EC 3.1.4.11]
  PLCB4 (113258346): 1-phosphatidylinositol 4,5-bisphosphate phosphodiesterase beta-4 [K05858; EC 3.1.4.11]
  VDAC1 (113261734): voltage-dependent anion-selective channel protein 1 [K05862]
  113240791: ADP/ATP translocase 3 [K05863]
  SLC25A5 (113241271): ADP/ATP translocase 2 [K05863]
  SLC25A31 (113255470): ADP/ATP translocase 4 [K05863]
  SLC25A4 (113262270): ADP/ATP translocase 1 [K05863]
  130544378: ADP/ATP translocase 3 [K05863]
  PPID (113255803): peptidyl-prolyl cis-trans isomerase D isoform X2 [K05864; EC 5.2.1.8]
  MFN2 (113270495): mitofusin-2 isoform X1 [K06030; EC 3.6.5.-]
  PPP3R1 (113244743): calcineurin subunit B type 1 isoform X2 [K06268]
  PPP3R2 (113260378): calcineurin subunit B type 2 [K06268]
  PSMD9 (113266933): 26S proteasome non-ATPase regulatory subunit 9 [K06693]
  MTOR (113270510): serine/threonine-protein kinase mTOR [K07203; EC 2.7.11.1]
  TUBAL3 (113241127): tubulin alpha chain-like 3 [K07374]
  113242534: tubulin alpha-8 chain isoform X1 [K07374]
  113245958: tubulin alpha-3 chain isoform X1 [K07374]
  113247033: tubulin alpha-3 chain [K07374]
  113250431: tubulin alpha-4A chain [K07374]
  113257653: tubulin alpha-1A chain [K07374]
  TUBA1C (113257654): tubulin alpha-1C chain [K07374]
  113257657: tubulin alpha-1B chain [K07374]
  TUBA8 (113258067): tubulin alpha-8 chain isoform X1 [K07374]
  TUBB2A (113242883): tubulin beta-2A chain isoform X2 [K07375]
  TUBB6 (113245914): tubulin beta-6 chain [K07375]
  113248414: tubulin beta-4B chain [K07375]
  TUBB4B (113248454): tubulin beta-4B chain [K07375]
  TUBB3 (113251648): tubulin beta-3 chain [K07375]
  TUBB1 (113258771): LOW QUALITY PROTEIN: tubulin beta-1 chain [K07375]
  TUBB (113264352): tubulin beta chain [K07375]
  TUBB2B (113264398): tubulin beta-2B chain [K07375]
  113264400: tubulin beta-2A chain [K07375]
  PRPH (113257364): peripherin [K07607]
  KRAS (113257792): GTPase KRas isoform X1 [K07827]
  NRAS (113244394): GTPase NRas isoform X2 [K07828]
  RAB1A (113244850): ras-related protein Rab-1A [K07874]
  RAB5A (113253888): ras-related protein Rab-5A [K07887]
  RAB8A (113256641): ras-related protein Rab-8A [K07901]
  RAB39B (113248333): ras-related protein Rab-39B [K07925]
  NOX1 (113244341): NADPH oxidase 1 [K08008]
  ULK2 (113271267): serine/threonine-protein kinase ULK2 isoform X1 [K08269; EC 2.7.11.1]
  ATG13 (113264980): autophagy-related protein 13 isoform X3 [K08331]
  PIK3R4 (113253924): phosphoinositide 3-kinase regulatory subunit 4 [K08333; EC 2.7.11.1]
  BECN2 (113246853): beclin-2 [K08334]
  113246876: beclin-2-like [K08334]
  BECN1 (113265398): beclin-1 isoform X1 [K08334]
  HTRA2 (113243611): serine protease HTRA2, mitochondrial isoform X1 [K08669; EC 3.4.21.108]
  HSD17B10 (113247518): 3-hydroxyacyl-CoA dehydrogenase type-2 [K08683; EC 1.1.1.35, 1.1.1.178]
  113248234: LOW QUALITY PROTEIN: cytochrome c, testis-specific-like [K08738]
  113261698: cytochrome c [K08738]
  113263367: cytochrome c [K08738]
  UBC (113266875): polyubiquitin-C [K08770]
  UBB (125283777): polyubiquitin-B [K08770]
  LRRK2 (113257729): leucine-rich repeat serine/threonine-protein kinase 2 isoform X1 [K08844; EC 2.7.11.1]
  ARAF (113265980): serine/threonine-protein kinase A-Raf [K08845; EC 2.7.11.1]
  ERN1 (113265667): serine/threonine-protein kinase/endoribonuclease IRE1 isoform X1 [K08852; EC 2.7.11.1, 3.1.26.-]
  EIF2AK3 (113242804): eukaryotic translation initiation factor 2-alpha kinase 3 [K08860; EC 2.7.11.1]
  CSNK1A1 (113263933): casein kinase I isoform X1 [K08957; EC 2.7.11.1]
  CSNK1E (113241780): casein kinase I isoform X1 [K08960; EC 2.7.11.1]
  XBP1 (113245005): X-box-binding protein 1 [K09027]
  ATF6 (113268761): cyclic AMP-dependent transcription factor ATF-6 alpha isoform X1 [K09054]
  TRAP1 (113270859): TNF receptor-associated protein 1 [K09488]
  HSPA5 (113266410): endoplasmic reticulum chaperone BiP [K09490; EC 5.6.1.10]
  PPIF (113259219): peptidyl-prolyl cis-trans isomerase F, mitochondrial isoform X1 [K09565; EC 5.2.1.8]
  KIF5B (113244238): kinesin-1 heavy chain [K10396; EC 5.6.1.3]
  KIF5C (113250901): kinesin heavy chain [K10396; EC 5.6.1.3]
  KIF5A (113256376): kinesin heavy chain [K10396; EC 5.6.1.3]
  KLC3 (113243433): kinesin light chain 3 isoform X1 [K10407]
  KLC2 (113244076): kinesin light chain 2 isoform X2 [K10407]
  KLC4 (113261277): kinesin light chain 4 isoform X1 [K10407]
  KLC1 (113267207): kinesin light chain 1 isoform X1 [K10407]
  DNAH6 (113243299): dynein axonemal heavy chain [K10408]
  DNAH8 (113243890): dynein axonemal heavy chain [K10408]
  DNAH17 (113244562): dynein axonemal heavy chain [K10408]
  DNAH7 (113248111): dynein axonemal heavy chain [K10408]
  DNAH1 (113256951): dynein axonemal heavy chain [K10408]
  DNAH12 (113257004): dynein axonemal heavy chain [K10408]
  DNAH5 (113260825): dynein axonemal heavy chain [K10408]
  DNAH11 (113261258): dynein axonemal heavy chain [K10408]
  DNAH14 (113262629): dynein axonemal heavy chain [K10408]
  DNAH10 (113266883): dynein axonemal heavy chain [K10408]
  DNAH3 (113267540): dynein axonemal heavy chain [K10408]
  DNAH2 (113271171): dynein axonemal heavy chain [K10408]
  DNAH9 (113271222): dynein axonemal heavy chain [K10408]
  DNAI1 (113260653): dynein axonemal intermediate chain 1 [K10409]
  DNALI1 (113268275): dynein axonemal light intermediate chain 1 [K10410]
  DNAL1 (113270357): dynein axonemal light chain 1 [K10411]
  DNAL4 (113241767): dynein axonemal light chain 4 [K10412]
  DCTN2 (113256379): dynactin subunit 2 isoform X1 [K10424]
  DCTN3 (113260505): dynactin subunit 3 [K10425]
  DCTN4 (113263959): dynactin subunit 4 [K10426]
  DCTN5 (113267581): dynactin subunit 5 [K10427]
  DCTN6 (113262126): dynactin subunit 6 [K10428]
  113266111: LOW QUALITY PROTEIN: dynactin subunit 6-like [K10428]
  MAP1LC3C (113246842): microtubule-associated proteins 1A/1B light chain 3C [K10435]
  113246863: microtubule-associated proteins 1A/1B light chain 3C-like [K10435]
  MAP1LC3B (113252166): microtubule-associated proteins 1A/1B light chain 3B [K10435]
  MAP1LC3A (113258517): microtubule-associated proteins 1A/1B light chain 3A [K10435]
  UBE2G1 (113271043): ubiquitin-conjugating enzyme E2 G1 isoform X2 [K10575; EC 2.3.2.23]
  UBE2J1 (113264829): ubiquitin-conjugating enzyme E2 J1 [K10578; EC 2.3.2.23]
  UBA7 (113256887): ubiquitin-like modifier-activating enzyme 7 isoform X2 [K10698; EC 6.2.1.45]
  VAPB (113258765): vesicle-associated membrane protein-associated protein B/C [K10707]
  SEM1 (113260424): 26S proteasome complex subunit SEM1 [K10881]
  SEM1 (113261105): 26S proteasome complex subunit SEM1 [K10881]
  DNAI2 (113265660): dynein axonemal intermediate chain 2 [K11143]
  NDUFB11 (113265993): NADH dehydrogenase [ubiquinone] 1 beta subcomplex subunit 11, mitochondrial [K11351]
  NDUFA12 (113256147): NADH dehydrogenase [ubiquinone] 1 alpha subcomplex subunit 12 [K11352]
  113265845: NADH dehydrogenase (ubiquinone) 1 alpha subcomplex subunit 12 [K11352]
  NDUFA13 (113256757): NADH dehydrogenase [ubiquinone] 1 alpha subcomplex subunit 13 [K11353]
  TOMM40 (113243453): mitochondrial import receptor subunit TOM40 homolog [K11518]
  TOMM40L (113246746): mitochondrial import receptor subunit TOM40B [K11518]
  DERL1 (113252761): Derlin-1 [K11519]
  CDK5R1 (113268986): cyclin-dependent kinase 5 activator 1 [K11716]
  DLG4 (113271106): disks large homolog 4 isoform X1 [K11828]
  ATXN3 (113267348): ataxin-3 isoform X3 [K11863; EC 3.4.22.-]
  PTGS2 (113262761): prostaglandin G/H synthase 2 [K11987; EC 1.14.99.1]
  CHMP2B (113248787): charged multivesicular body protein 2b [K12192]
  TANK (113250842): TRAF family member-associated NF-kappa-B activator isoform X1 [K12650]
  FUS (113267720): RNA-binding protein FUS [K13098]
  NOS1 (113266817): nitric oxide synthase, brain [K13240; EC 1.14.13.39]
  NOS2 (113269018): nitric oxide synthase, inducible [K13241; EC 1.14.13.39]
  VCP (113260491): transitional endoplasmic reticulum ATPase [K13525]
  BAK1 (113243812): bcl-2 homologous antagonist/killer [K14021]
  SQSTM1 (113261555): sequestosome-1 [K14381]
  VDAC2 (113259206): voltage-dependent anion-selective channel protein 2 [K15040]
  VDAC3 (113245581): voltage-dependent anion-selective channel protein 3 [K15041]
  PDYN (113258418): proenkephalin-B [K15840]
  ACTR1B (113246699): beta-centractin [K16575]
  ACTR1A (113251871): alpha-centractin [K16575]
  ACTR10 (113242324): actin-related protein 10 [K16576]
  RB1CC1 (113268105): RB1-inducible coiled-coil protein 1 isoform X1 [K17589]
  ZFYVE1 (113270369): zinc finger FYVE domain-containing protein 1 [K17603]
  ATG14 (113242341): beclin 1-associated autophagy-related key regulator [K17889]
  ATG2A (113244147): autophagy-related protein 2 homolog A isoform X3 [K17906]
  ATG2B (113267295): autophagy-related protein 2 homolog B isoform X1 [K17906]
  WIPI1 (113265240): WD repeat domain phosphoinositide-interacting protein 1 isoform X1 [K17908]
  WIPI2 (113267967): WD repeat domain phosphoinositide-interacting protein 2 isoform X1 [K17908]
  AMBRA1 (113264983): activating molecule in BECN1-regulated autophagy protein 1 isoform X1 [K17985]
  SPG11 (113241943): spatacsin [K19026]
  PRKCB (113267584): protein kinase C beta type isoform X1 [K19662; EC 2.7.11.13]
  PRKCG (113247385): protein kinase C gamma type [K19663; EC 2.7.11.13]
  AGER (113243764): advanced glycosylation end product-specific receptor isoform X1 [K19722]
  ATG101 (113257592): autophagy-related protein 101 [K19730]
  OPTN (113241074): optineurin isoform X1 [K19946]
  SIGMAR1 (113260503): sigma non-opioid intracellular receptor 1 isoform X2 [K20719]
  MCU (113259163): calcium uniporter protein, mitochondrial isoform X1 [K20858]
  NRBF2 (113259094): nuclear receptor-binding factor 2 isoform X1 [K21246]
  MFN1 (113254777): mitofusin 1 [K21356; EC 3.6.5.-]
  ULK1 (113266853): LOW QUALITY PROTEIN: serine/threonine-protein kinase ULK1 [K21357; EC 2.7.11.1]
  CYBB (113265816): cytochrome b-245 heavy chain [K21421; EC 1.-.-.-]
  113269421: NADPH oxidase 4 [K21423; EC 1.6.3.-]
  NOX4 (125281622): NADPH oxidase 4 isoform X1 [K21423; EC 1.6.3.-]
  FIG4 (113264745): polyphosphoinositide phosphatase isoform X1 [K22913; EC 3.1.3.-]
  TARDBP (113270514): TAR DNA-binding protein 43 [K23600]
  C9orf72 (113260549): guanine nucleotide exchange factor C9orf72 homolog isoform X1 [K23609]
  WDR41 (113255181): WD repeat-containing protein 41 isoform X2 [K23610]
  SMCR8 (113271285): guanine nucleotide exchange protein SMCR8 [K23611]
  ATXN1L (113252452): ataxin-1-like [K23616]
  ATXN1 (113264490): ataxin-1 [K23616]
  ATXN2 (113266967): ataxin-2 isoform X1 [K23625]
  ATXN2L (113267629): ataxin-2-like protein isoform X1 [K23625]
  SPTBN2 (113244052): spectrin beta chain, non-erythrocytic 2 isoform X3 [K23932]
